AGORA2 Anaerococcus tetradius ATCC 35098: Fatty acid oxidation
Organism: Anaerococcus tetradius ATCC 35098
6 reactions and 1 gene.

1. acetyl-CoA C-acyltransferase (butanoyl-CoA) (r), EC 2.3.1.16
   Acetyl-CoA + Butanoyl-CoA <-> 3-Oxohexanoyl-CoA + CoA  (cytosol)
   Genes: HMPREF0077_RS05220 or HMPREF0077_RS05220
   MetaNetX MNXR343

2. acetyl-CoA C-acyltransferase (hexanoyl-CoA) (r), EC 2.3.1.16
   Acetyl-CoA + Hexanoyl-CoA (n-C6:0CoA) <-> 3-Oxooctanoyl-CoA + CoA  (cytosol)
   Genes: HMPREF0077_RS05220
   MetaNetX MNXR344

3. acetyl-CoA C-acyltransferase (octanoyl-CoA) (r), EC 2.3.1.16
   Acetyl-CoA + Octanoyl-CoA (n-C8:0CoA) <-> 3-Oxodecanoyl-CoA + CoA  (cytosol)
   Genes: HMPREF0077_RS05220
   MetaNetX MNXR345

4. acetyl-CoA C-acyltransferase (decanoyl-CoA) (r), EC 2.3.1.16
   Acetyl-CoA + Decanoyl-CoA (n-C10:0CoA) <-> 3-Oxododecanoyl-CoA + CoA  (cytosol)
   Genes: HMPREF0077_RS05220
   MetaNetX MNXR346

5. acetyl-CoA C-acyltransferase (dodecanoyl-CoA) (r), EC 2.3.1.16
   Acetyl-CoA + Dodecanoyl-CoA (n-C12:0CoA) <-> 3-Oxotetradecanoyl-CoA + CoA  (cytosol)
   Genes: HMPREF0077_RS05220
   MetaNetX MNXR347

6. acetyl-CoA C-acyltransferase (tetradecanoyl-CoA) (r), EC 2.3.1.16
   Acetyl-CoA + Tetradecanoyl-CoA (n-C14:0CoA) <-> 3-oxopalmitoyl-CoA(4-) + CoA  (cytosol)
   Genes: HMPREF0077_RS05220
   MetaNetX MNXR348